A KEGG organism pathway
Organism: Danio rerio (zebrafish) (Eukaryotes > Animals > Fishes > Cypriniformes)
Projected from a reference pathway through KEGG orthologs, so not all of it need apply to this organism.

Genes
rpp25a (100000532): ribonucleases P/MRP protein subunit RPP25 [K14525; EC 3.1.26.5]
nhp2 (100003787): H/ACA ribonucleoprotein complex subunit 2 [K11129]
pop7 (100004610): ribonuclease P/MRP protein subunit RPP20 [K14527; EC 3.1.26.5]
zgc:158463 (100037361): small subunit 18S ribosomal RNA [K01979]
afg2a (100332622): ATPase family gene 2 protein homolog A [K14575]
csnk2a4 (100535532): casein kinase II subunit alpha isoform X1 [K03097; EC 2.7.11.1]
rpp25b (101885168): ribonucleases P/MRP protein subunit RPP25 [K14525; EC 3.1.26.5]
137487639
137487640
137487642
137487643
137487645
137487646
137487647
137487648
137487649
137487650
137487652
137487653
137487654
137488168
137488364
137488365
137488366
137488367
137488368
137488371
137488373
137488391
137488392
137488393
137488407
137488731
137488734
137488735
137488736
137488737
137488739
137488740
137488741
137488742
137488743
137488744
137488745
137488746
137489454
137489503
137489504
137489505
137489506
137489507
137489508
137489509
137489510
137489511
137489512
137489514
137489516
137489517
137489518
137489519
137489520
137489521
137489528
137489531
137489532
137489535
137489536
137489537
137489538
137489540
137489542
137489543
137489544
137489545
137489546
137489547
137489552
137489558
137489559
137489560
137489561
137489562
137489564
137489565
137489566
137489568
137489569
137489570
137489571
137489572
137489573
137489574
137489575
137489576
137489577
137489578
137489579
137489580
137489581
137489589
137489600
137489673
137489780
137489804
137489805
137489807
137489808
137489809
137489810
137489811
137489812
137489813
137489814
137489815
137489816
137489817
137489818
137489821
137489822
137489823
137489824
137489896
137489899
137489902
137489906
137489907
137489908
137489916
137489917
137489924
137489925
137489926
137489927
137489928
137489929
137489930
137489931
137489932
137489934
137489935
137489936
137489937
137489938
137489939
137489940
137489941
137489942
137489943
137489944
137489945
137489946
137489947
137489948
137489949
137489950
137489951
137489952
137489953
137489955
137489956
137489958
137489959
137489983
137489986
137489987
137489988
137489989
137489990
137489991
137489992
137490096
137490098
137490171
137490172
137491588
137491589
137491590
137491591
137491592
137491593
137491594
137491595
137491596
137491597
137491598
137491599
137491600
137491601
137491602
137491603
137491604
137491605
137491606
137491607
137491608
137491609
137491610
137491611
137491612
137491613
137491614
137491615
137491616
137491617
137491618
137491619
137491620
137491621
137491622
137491623
137491624
137491625
137491626
137491627
137491628
137491629
137491630
137491631
137491632
137491633
137491634
137491635
137491636
137491637
137491638
137491639
137491640
137491641
137491643
137491644
137491645
137491646
137491647
137491648
137491649
137491650
137491651
137491652
137491653
137491654
137491655
137491656
137491657
137491658
137491659
137491660
137491661
137491662
137491663
137491664
137491665
137491666
137491667
137491668
137491669
137491670
137491671
137491672
137491673
137491683
137491685
137491694
137491699
137491705
137491716
137491723
137491724
137491725
137491726
137491727
137491728
137491729
137491730
137491731
137491732
137491738
137491749
137491755
137491757
137491758
137491759
137491760
137491761
137491762
137491763
137491764
137491765
137491766
137491767
137491768
137491769
137491770
137491771
137491772
137491773
137491774
137491775
137491776
137491777
137491778
137491779
137491780
137491781
137491782
137491783
137491784
137491785
137491786
137491787
137491794
137491804
137491805
137491806
137491807
137491808
137491809
137491810
137491811
137491812
137491813
137491814
137491815
137491816
137491817
137491818
137491819
137491820
137491821
137491822
137491823
137491824
137491825
137491826
137491827
137491828
137491829
137491830
137491831
137491832
137491833
137491834
137491835
137491836
137491837
137491838
137491839
137491840
137491841
137491842
137491843
137491844
137491845
137491846
137491847
137491848
137491849
137491850
137491851
137491852
137491853
137491854
137491855
137491856
137491857
137491860
137491872
137491883
137491894
137491905
137491916
137491927
137491938
137491949
137491952
137491953
137491954
137491960
137491967
137491968
137491969
137491970
137491971
137491972
137491973
137491974
137491976
137491977
137491978
137491979
137491980
137491981
137491982
137491983
137491984
137491985
137491986
137491987
137491988
137491989
137491990
137491991
137491992
137491993
137491995
137491996
137491997
137491998
137491999
137492000
137492001
137492002
137492003
137492004
137492006
137492007
137492008
137492009
137492010
137492011
137492012
137492013
137492014
137492015
137492017
137492018
137492019
137492020
137492021
137492022
137492023
137492024
137492025
137492026
137492028
137492029
137492030
137492031
137492032
137492033
137492034
137492035
137492036
137492037
137492039
137492040
137492041
137492042
137492043
137492044
137492045
137492046
137492047
137492048
137492049
137492050
137492051
137492052
137492053
137492054
137492055
137492056
137492057
137492058
137492059
137492060
137492061
137492062
137492063
137492064
137492065
137492066
137492067
137492068
137492069
137492070
137492072
137492073
137492074
137492075
137492076
137492077
137492078
137492079
137492080
137492081
137492083
137492084
137492085
137492086
137492091
137492092
137492093
137492095
137492096
137492097
137492098
137492099
137492100
137492101
137492102
137492103
137492104
137492106
137492107
137492108
137492109
137492113
137492114
137492115
137492117
137492118
137492119
137492120
137492121
137492122
137492123
137492124
137492125
137492126
137492128
137492129
137492130
137492131
137492132
137492133
137492134
137492135
137492136
137492137
137492139
137492140
137492141
137492142
137492143
137492144
137492145
137492146
137492147
137492148
137492149
137492150
137492151
137492152
137492153
137492154
137492155
137492156
137492157
137492158
137492159
137492160
137492161
137492162
137492163
137492164
137492165
137492166
137492167
137492168
137492169
137492170
137492171
137492172
137492173
137492174
137492175
137492176
137492177
137492179
137492180
137492181
137492182
137492183
137492184
137492185
137492186
137492187
137492188
137492189
137492190
137492191
137492192
137492193
137492194
137492195
137492196
137492197
137492198
137492199
137492200
137492201
137492202
137492203
137492204
137492205
137492206
137492207
137492208
137492209
137492210
137492211
137492212
137492213
137492214
137492215
137492216
137492217
137492218
137492219
137492220
137492221
137492222
137492223
137492224
137492225
137492226
137492227
137492228
137492229
137492230
137492231
137492232
137492233
137492234
137492235
137492236
137492237
137492238
137492239
137492240
137492241
137492242
137492243
137492244
137492245
137492246
137492247
137492248
137492250
137492251
137492252
137492253
137492254
137492255
137492256
137492257
137492258
137492259
137492261
137492262
137492263
137492264
137492265
137492266
137492267
137492268
137492269
137492270
137492272
137492273
137492274
137492275
137492276
137492277
137492278
137492279
137492280
137492281
137492283
137492284
137492285
137492286
137492287
137492288
137492289
137492290
137492291
137492292
137492294
137492295
137492296
137492297
137492298
137492299
137492300
137492301
137492302
137492303
137492305
137492306
137492307
137492308
137492309
137492310
137492311
137492312
137492313
137492314
137492315
137492317
137492318
137492319
137492320
137492321
137492322
137492323
137492324
137492325
137492326
137492328
137492329
137492330
137492331
137492332
137492333
137492334
137492335
137492336
137492337
137492339
137492340
137492341
137492342
137492343
137492344
137492345
137492346
137492347
137492348
137492350
137492351
137492352
137492353
137492354
137492355
137492356
137492357
137492358
137492359
137492361
137492362
137492363
137492364
137492365
137492366
137492367
137492368
137492370
137492372
137492373
137492374
137492375
137492376
137492377
137492378
137492379
137492380
137492381
137492383
137492384
137492385
137492386
137492387
137492388
137492389
137492390
137492391
137492392
137492394
137492395
137492396
137492397
137492398
137492399
137492400
137492401
137492402
137492403
137492405
137492406
137492407
137492408
137492409
137492410
137492411
137492412
137492413
137492414
137492416
137492417
137492418
137492419
137492420
137492422
137492423
137492424
137492425
137492426
137492427
137492428
137492429
137492430
137492431
137492432
137492433
137492434
137492435
137492436
137492437
137492439
137492440
137492441
137492442
137492443
137492444
137492445
137492446
137492447
137492448
137492450
137492451
137492452
137492453
137492454
137492455
137492456
137492457
137492458
137492459
137492460
137492461
137492462
137492463
137492464
137492465
137492466
137492467
137492468
137492469
137492470
137492472
137492473
137492474
137492475
137492476
137492477
137492478
137492479
137492480
137492481
137492482
137492483
137492484
137492485
137492486
137492487
137492488
137492489
137492490
137492492
137492493
137492494
137492495
137492496
137492497
137492498
137492499
137492500
137492501
137492502
137492503
137492515
137492524
137492525
137492526
137492527
137492528
137492529
137492530
137492531
137492533
137492534
137492535
137492536
137492537
137492538
137492539
137492540
137492541
137492549
137492560
137492568
137492569
137492576
137492577
137492578
137492579
137492580
137492581
137492583
137492584
137492585
137492586
137492587
137492589
137492590
137492591
137492594
137492595
137492596
137492597
137492598
137492599
137492600
137492601
137492602
137492603
137492604
137492605
137492606
137492607
137492611
137492615
137492626
137492638
137492646
137492647
137492648
137492650
137492651
137492652
137492653
137492654
137492655
137492656
137492657
137492658
137492661
137492680
137492681
137492683
137492684
137492685
137492688
137492689
137492690
137492691
137492692
137492694
137492695
137492696
137492697
137492698
137492699
137492700
137492701
137492702
137492703
137492704
137492705
137492706
137492707
137492708
137492709
137492710
137492711
137492712
137492713
137492714
137492715
137492716
137492717
137492718
137492719
137492720
137492721
137492722
137492723
137492724
137492725
137492726
137492727
137492728
137492729
137492730
137492731
137492732
137492733
137492738
137492744
137492745
137492746
137492747
137492748
137492749
137492750
137492752
137492753
137492754
137492757
137492758
137492759
137492760
137492761
137492762
137492763
137492764
137492765
137492766
137492767
137492768
137492769
137492770
137492771
137492772
137492773
137492774
137492775
137492776
137492777
137492778
137492779
137492780
137492781
137492782
137492783
137492784
137492785
137492786
137492787
137492788
137492789
137492790
137492791
137492792
137492793
137492794
137492795
137492796
137492797
137492798
137492799
137492800
137492801
137492802
137492803
137492804
137492805
137492806
137492807
137492808
137492809
137492810
137492811
137492812
137492813
137492814
137492815
137492816
137492817
137492818
137492819
137492820
137492821
137492822
137492824
137492825
137492827
137492828
137492829
137492830
137492833
137492834
137492835
137492836
137492837
137492838
137492840
137492842
137492844
137492845
137492849
137492850
137492851
137492852
137492853
137492854
137492855
137492856
137492857
137492858
137492859
137492860
137492861
137492862
137492863
137492864
137492865
137492867
137492868
137492869
137492870
137492871
137492872
137492873
137492874
137492875
137492876
137492877
137492878
137492879
137492880
137492881
137492882
137492883
137492884
137492885
137492886
137492887
137492888
137492889
137492890
137492894
137492905
137492916
137492927
137492938
137492947
137492948
137492949
137492950
137492951
137492952
137492953
137492954
137492955
137492956
137492957
137492958
137492959
137492960
137492961
137492962
137492963
137492964
137492965
137492966
137492967
137492968
137492969
137492971
137492972
137492973
137492974
137492975
137492976
137492978
137492979
137492980
137492981
137492982
137492983
137492984
137492986
137492987
137492988
137492990
137492991
137492992
137492993
137492994
137492995
137492996
137492997
137492998
137493005
137493016
137493027
137493038
137493049
137493078
137493079
137493080
137493081
137493083
137493084
137493085
137493086
137493088
137493102
137493103
137493104
137493106
137493107
137493108
137493109
137493110
137493111
137493112
137493113
137493114
137493115
137493117
137493118
137493119
137493120
137493121
137493122
137493123
137493124
137493125
137493126
137493128
137493129
137493130
137493131
137493132
137493133
137493134
137493139
137493140
137493141
137493142
137493143
137493144
137493145
137493146
137493147
137493148
137493150
137493151
137493152
137493153
137493155
137493156
137493157
137493158
137493159
137493161
137493162
137493163
137493164
137493165
137493166
137493167
137493168
137493169
137493170
137493172
137493173
137493174
137493175
137493176
137493177
137493178
137493179
137493180
137493181
137493183
137493184
137493185
137493186
137493187
137493189
137493190
137493191
137493192
137493194
137493195
137493204
137493206
137493207
137493208
137493232
137493245
137493250
137493284
137493285
137493286
137493287
137493288
137493307
137493308
137493309
137493311
137493312
137493313
137493314
137493315
137493317
137493318
137493319
137493320
137493321
137493322
137493323
137493324
137493325
137493326
137493328
137493329
137493330
137493331
137493332
137493333
137493334
137493335
137493336
137493337
137493339
137493340
137493341
137493342
137493343
137493344
137493345
137493346
137493347
137493348
137493350
137493354
137493355
137493356
137493357
137493409
137493410
137493411
137493412
137493413
137493414
137493416
137493417
137493418
137493419
137493420
137493421
137493422
137493423
137493432
137493433
137493434
137493435
137493437
137493439
137493440
137493441
137493442
137493443
137493444
137493445
137493446
137493447
137493448
137493450
137493451
137493453
137493454
137493456
137493457
137493458
137493460
137493462
137493463
137493464
137493465
137493466
137493467
137493468
137493469
137493470
137493473
137493474
137493475
137493476
137493477
137493478
137493479
137493480
137493481
137493482
137493487
137493488
137493490
137493491
137493492
137493495
137493502
137493503
137493504
137493506
137493507
137493508
137493510
137493513
137493514
137493515
137493520
137493521
137493522
137493523
137493524
137493530
137493531
137493532
137493533
137493534
137493535
137493536
137493537
137493540
137493541
137493542
137493543
137493544
137493545
137493546
137493548
137493551
137493553
137493554
137493555
137493556
137493557
137493558
137493559
137493560
137493562
137493563
137493564
137493565
137493566
137493567
137493568
137493569
137493570
137493571
137493573
137493574
137493575
137493576
137493577
137493578
137493579
137493580
137493581
137493582
137493584
137493585
137493586
137493587
137493588
137493589
137493590
137493591
137493592
137493593
137493595
137493596
137493597
137493598
137493599
137493600
137493602
137493603
137493604
137493606
137493607
137493608
137493609
137493610
137493612
137493613
137493614
137493615
137493617
137493618
137493619
137493620
137493621
137493622
137493623
137493624
137493625
137493626
137493627
137493628
137493629
137493630
137493631
137493633
137493634
137493635
137493636
137493637
137493638
137493639
137493640
137493641
137493643
137493644
137493645
137493646
137493647
137493648
137493649
137493650
137493654
137493655
137493656
137493657
137493658
137493659
137493661
137493664
137493666
137493667
137493668
137493669
137493670
137493671
137493672
137493674
137493675
137493676
137493677
137493680
137493681
137493682
137493683
137493684
137493685
137493686
137493687
137493688
137493689
137493690
137493691
137493692
137493693
137493694
137493695
137493696
137493697
137493698
137493699
137493700
137493701
137493702
137493703
137493705
137493706
137493707
137493708
137493709
137493711
137493713
137493714
137493715
137493716
137493717
137493718
137493719
137493720
137493721
137493723
137493725
137493726
137493727
137493728
137493729
137493730
137493731
137493732
137493733
137493734
137493735
137493736
137493737
137493738
137493739
137493740
137493741
137493742
137493743
137493744
137493745
137493746
137493749
137493750
137493755
137493756
137493757
137493761
137493765
137493766
137493767
137493768
137493769
137493770
137493771
137493772
137493773
137493774
137493775
137493778
137493779
137493780
137493781
137493782
137493783
137493784
137493785
137493786
137493787
137493790
137493791
137493793
137493794
137493801
137493803
137493804
137493805
137493806
137493807
137493808
137493810
137493811
137493812
137493813
137493816
137493817
137493818
137493819
137493820
137493821
137493822
137493823
137493824
137493826
137493827
137493829
137493831
137493833
137493834
137493836
137493837
137493838
137493839
137493840
137493841
137493842
137493843
137493844
137493845
137493846
137493847
137493848
137493849
137493850
137493851
137493852
137493853
137493854
137493855
137493857
137493858
137493859
137493860
137493861
137493862
137493863
137493864
137493865
137493866
137493867
137493868
137493869
137493870
137493871
137493872
137493875
137493876
137493877
137493878
137493879
137493880
137493881
137493882
137493883
137493884
137493885
137493886
137493887
137493888
137493889
137493890
137493891
137493892
137493895
137493896
137493897
137493898
137493899
137493900
137493901
137493902
137493903
137493904
137493905
137493906
137493907
137493908
137493909
137493911
137493915
137493916
137493917
137493918
137493919
137493920
137493922
137493925
137493926
137493927
137493928
137493929
137493930
137493931
137493932
137493933
137493934
137493935
137493936
137493937
137493938
137493939
137493941
137493943
137493947
137493949
137493950
137493951
137493952
137493954
137493956
137493957
137493958
137493960
137493961
137493962
137493963
137493964
137493965
137493966
137493967
137493968
137493969
137493970
137493971
137493972
137493973
137493974
137493975
137493976
137493979
137493980
137493982
137493983
137493985
137493986
137493987
137493988
137493989
137493990
137493991
137493992
137493993
137493994
137493996
137493997
137493998
137493999
137494001
137494002
137494003
137494004
137494008
137494009
137494011
137494012
137494013
137494014
137494020
137494021
137494023
137494024
137494025
137494026
137494027
137494029
137494031
137494032
137494033
137494037
137494039
137494040
137494042
137494043
137494044
137494047
137494048
137494049
137494050
137494051
137494053
137494054
137494055
137494056
137494057
137494058
137494059
137494060
137494061
137494062
137494064
137494065
137494066
137494067
137494068
137494069
137494070
137494071
137494072
137494073
137494075
137494076
137494077
137494078
137494079
137494080
137494081
137494082
137494083
137494084
137494086
137494087
137494088
137494089
137494090
137494091
137494092
137494093
137494094
137494095
137494096
137494098
137494099
137494100
137494103
137494104
137494105
137494106
137494107
137494110
137494111
137494113
137494115
137494116
137494117
137494118
137494121
137494122
137494124
137494125
137494126
137494127
137494128
137494129
137494130
137494131
137494132
137494133
137494135
137494136
137494138
137494139
137494140
137494141
137494142
137494143
137494145
137494146
137494147
137494148
137494150
137494151
137494152
137494153
137494154
137494156
137494157
137494158
137494163
137494172
137494173
137494174
137494175
137494176
137494177
137494178
137494179
137494180
137494181
137494182
137494183
137494184
137494185
137494186
137494197
137494201
137494202
137494204
137494205
137494254
137494265
137494276
137494282
137494288
137494299
137494310
137494322
137494334
137494345
137494356
137494367
137494378
137494389
137494395
137494402
137494413
137494424
137494436
137494447
137494458
137494469
137494480
137494491
137494502
137494508
137494514
137494525
137494536
137494547
137494558
137494569
137494580
137494591
137494602
137494613
137494619
137494625
137494636
137494647
137494658
137494669
137494681
137494692
137494703
137494714
137494725
137494731
137494737
137494748
137494759
137494770
137494781
137494792
137494803
137494815
137494827
137494839
137494845
137494851
137494862
137494873
137494884
137494895
137494906
137494918
137494929
137494940
137494951
137494957
137494963
137494974
137494985
137494996
137495007
137495018
137495030
137495041
137495052
137495063
137495069
137495075
137495098
137495109
137495121
137495132
137495139
137495141
137495142
137495144
137495145
137495146
137495148
137495149
137495150
137495151
137495152
137495153
137495154
137495155
137495156
137495157
137495159
137495160
137495161
137495162
137495163
137495164
137495165
137495166
137495167
137495168
137495169
137495170
137495171
137495172
137495173
137495174
137495175
137495176
137495177
137495178
137495179
137495180
137495181
137495182
137495183
137495184
137495185
137495186
137495187
137495188
137495189
137495190
137495191
137495192
137495193
137495194
137495195
137495196
137495197
137495198
137495199
137495200
137495201
137495203
137495204
137495205
137495206
137495207
137495208
137495209
137495211
137495212
137495213
137495214
137495215
137495216
137495217
137495218
137495219
137495220
137495221
137495222
137495223
137495224
137495225
137495226
137495227
137495228
137495229
137495230
137495231
137495232
137495233
137495234
137495235
137495236
137495237
137495238
137495239
137495240
137495241
137495242
137495243
137495244
137495245
137495246
137495247
137495248
137495249
137495250
137495251
137495252
137495253
137495254
137495255
137495256
137495257
137495258
137495259
137495260
137495261
137495262
137495263
137495264
137495667
137495668
137495811
137495812
137496058
137496259
137496266
137496267
137496280
137496395
141374978
141375461
141375462
141375463
141376905
141377707
141377708
141377709
141377710
141377711
141377712
141377713
141377714
141377715
141377716
141377717
141377718
141377719
141377720
141377721
141377722
141377723
141377724
141377725
141378856
141378857
141378858
141378859
141378860
141378862
141378863
141378864
141378865
141378866
141378867
141378868
141378869
141378870
141378871
141378872
141378873
141378874
141378875
141378876
141378877
141378878
141378879
141378881
141378882
141378883
141378885
141378887
141378888
141378889
141378890
141378891
141378892
141378893
141378894
141378896
141378897
141378898
141378899
141378900
141378901
141378902
141378903
141378904
141378905
141378907
141378908
141378909
141378910
141378911
141378912
141382004
141382046
141382070
141382089
141382127
141382128
141382129
141382130
141382131
141382132
141382133
141382134
141382135
141382136
141382137
141382138
141382139
141382140
141382141
141382142
141382143
141382144
141382145
141382146
141382147
141382148
141382149
141382150
141382151
141382152
141382153
141382154
141382155
141382156
141382157
141382158
141382159
141382160
141382161
141382162
141382163
141382164
141382165
141382166
141382167
141382168
141382169
141382170
141382171
141382172
141382173
141382174
141382175
141382176
141382177
141382178
141382179
141382180
141382181
141382182
141382183
141382184
141382185
141382186
141382187
141382188
141382189
141382190
141382191
141382192
141382193
141382194
141382195
141382196
141382197
141382198
141382199
141382200
141382201
141382202
141382203
141382204
141382205
141382206
141382207
141382208
141382209
141382210
141382211
141382212
141382213
141382214
141382215
141382216
141382217
141382218
141382219
141382220
141382221
141382222
141382223
141382224
141382225
141382226
141382227
141382228
141382229
141382230
141382231
141382232
141382233
141382234
141382235
141382236
141382237
141382238
141382239
141382240
141382241
141382242
141382243
141382244
141382245
141382246
141382247
141382248
141382249
141382250
141382251
141382252
141382253
141382254
141382255
141382256
141382257
141382258
141382259
141382260
141382261
141382262
141382263
141382264
141382265
141382266
141382267
141382268
141382269
141382270
141382271
141382272
141382273
141382274
141382275
141382276
141382277
141382278
141382279
141382280
141382281
141382282
141382283
141382284
141382285
141382286
141382287
141382288
141382289
141382290
141382291
141382292
141382293
141382294
141382295
141382296
141382297
141382298
141382299
141382300
141382301
141382302
141382303
141382304
141382305
141382306
141382307
141382308
141382309
141382310
141382311
141382312
141382313
141382314
141382315
141382316
141382317
141382318
141382319
141382320
141382321
141382322
141382323
141382324
141382325
141382326
141382327
141382328
141382329
141382330
141382331
141382332
141382333
141382334
141382335
141382336
141382337
141382338
141382339
141382340
141382341
141382342
141382343
141382344
141382345
141382346
141382347
141382348
141382349
141382350
141382351
141382352
141382353
141382354
141382355
141382356
141382357
141382358
141382359
141382360
141382361
141382362
141382363
141382364
141382365
141382366
141382367
141382368
141382369
141382370
141382371
141382372
141382373
141382374
141382375
141382376
141382377
141382378
141382379
141382380
141382381
141382382
141382383
141382384
141382385
141382386
141382387
141382388
141382389
141382390
141382391
141382392
141382393
141382394
141382395
141382396
141382397
141382398
141382399
141382400
141382401
141382402
141382403
141382404
141382405
141382406
141382407
141382408
141382409
141382410
141382411
141382412
141382413
141382414
141382415
141382416
141382417
141382418
141382419
141382420
141382421
141382422
141382423
141382424
141382425
141382426
141382427
141382428
141382429
141382430
141382431
141382432
141382433
141382434
141382435
141382436
141382437
141382438
141382439
141382440
141382441
141382442
141382443
141382444
141382445
141382446
141382447
141382448
141382449
141382450
141382451
141382452
141382453
141382454
141382455
141382456
141382457
141382458
141382459
141382460
141382461
141382462
141382463
141382464
141382465
141382466
141382467
141382468
141382469
141382470
141382471
141382472
141382473
141382474
141382475
141382476
141382477
141382478
141382479
141382480
141382481
141382482
141382483
141382484
141382485
141382486
141382487
141382488
141382489
141382490
141382491
141382492
141382493
141382494
141382495
141382496
141382497
141382498
141382499
141382500
141382501
141382502
141382503
141382504
141382505
141382506
141382507
141382508
141382509
141382510
141382511
141382512
141382513
141382514
141382515
141382516
141382517
141382518
141382519
141382520
141382521
141382522
141382523
141382524
141382525
141382526
141382527
141382528
141382529
141382530
141382531
141382532
141382533
141382534
141382535
141382536
141382537
141382538
141382539
141382540
141382541
141382542
141382543
141382544
141382545
141382546
141382547
141382548
141382549
141382550
141382551
141382552
141382553
141382554
141382555
141382556
141382557
141382558
141382559
141382560
141382561
141382562
141382563
141382564
141382565
141382566
141382567
141382568
141382569
141382570
141382571
141382572
141382573
141382574
141382575
141382576
141382577
141382578
141382579
141382580
141382581
141382582
141382583
141382584
141382585
141382586
141382587
141382588
141382589
141382590
141382591
141382592
141382593
141382594
141382595
141382596
141382597
141382598
141382599
141382600
141382601
141382602
141382603
141382604
141382605
141382606
141382607
141382608
141382609
141382610
141382611
141382612
141382613
141382614
141382615
141382616
141382617
141382618
141382619
141382620
141382621
141382622
141382623
141382624
141382625
141382626
141382627
141382628
141382629
141382630
141382631
141382632
141382633
141382634
141382635
141382636
141382637
141382638
141382639
141382640
141382641
141382642
141382643
141382644
141382645
141382646
141382647
141382648
141382649
141382650
141382651
141382652
141382653
141382654
141382655
141382656
141382657
141382658
141382659
141382660
141382661
141382662
141382663
141382664
141382665
141382666
141382667
141382668
141382669
141382670
141382671
141382672
141382673
141382674
141382675
141382676
141382677
141382678
141382679
141382680
141382681
141382682
141382683
141382684
141382685
141382686
141382687
141382688
141382689
141382690
141382691
141382692
141382693
141382694
141382695
141382696
141382697
141382698
141382699
141382700
141382701
141382702
141382703
141382704
141382705
141382706
141382707
141382708
141382709
141382710
141382711
141382712
141382713
141382714
141382715
141382716
141382717
141382718
141382719
141382720
141382721
141382722
141382723
141382724
141382725
141382726
141382727
141382728
141382729
141382730
141382731
141382732
141382733
141382734
141382735
141382736
141382737
141382738
141382739
141382740
141382741
141382742
141382743
141382744
141382745
141382746
141382747
141382748
141382749
141382750
141382751
141382752
141382753
141382754
141382755
141382756
141382757
141382758
141382759
141382760
141382761
141382762
141382763
141382764
141382765
141382766
141382767
141382768
141382769
141382770
141382771
141382772
141382773
141382774
141382775
141382776
141382777
141382778
141382779
141382780
141382781
141382782
141382783
141382784
141382785
141382786
141382787
141382788
141382789
141382790
141382791
141382792
141382793
141382794
141382795
141382796
141382797
141382798
141382799
141382800
141382801
141382802
141382803
141382804
141382805
141382806
141382807
141382808
141382809
141382810
141382811
141382812
141382813
141382814
141382815
141382816
141382817
141382818
141382819
141382820
141382821
141382822
141382823
141382824
141382825
141382826
141382827
141382828
141382829
141382830
141382831
141382832
141382833
141382834
141382835
141382836
141382837
141382838
141382839
141382840
141382841
141382842
141382843
141382844
141382845
141382846
141382847
141382848
141382849
141382850
141382851
141382852
141382853
141382854
141382855
141382856
141382857
141382858
141382859
141382860
141382861
141382862
141382863
141382864
141382865
141382866
141382867
141382868
141382869
141382870
141382871
141382872
141382873
141382874
141382875
141382876
141382877
141382878
141382879
141382880
141382881
141382882
141382883
141382884
141382885
141382886
141382887
141382888
141382889
141382890
141382891
141382892
141382893
141382894
141382895
141382896
141382897
141382898
141382899
141382900
141382901
141382902
141382903
141382904
141382905
141382906
141382907
141382908
141382909
141382910
141382911
141382912
141382913
141382914
141382915
141382916
141382917
141382918
141382919
141382920
141382921
141382922
141382923
141382924
141382925
141382926
141382927
141382928
141382929
141382930
141382931
141382932
141382933
141382934
141382935
141382936
141382937
141382938
141382939
141382940
141382941
141382942
141382943
141382944
141382945
141382946
141382947
141382948
141382949
141382950
141382951
141382952
141382953
141382954
141382955
141382956
141382957
141382958
141382959
141382960
141382961
141382962
141382963
141382964
141382965
141382966
141382967
141382968
141382969
141382970
141382971
141382972
141382973
141382974
141382975
141382976
141382977
141382978
141382979
141382980
141382981
141382982
141382983
141382984
141382985
141382986
141382987
141382988
141382989
141382990
141382991
141382992
141382993
141382994
141382995
141382996
141382997
141382998
141382999
141383000
141383001
141383002
141383003
141383004
141383005
141383006
141383007
141383008
141383009
141383010
141383011
141383012
141383013
141383014
141383015
141383016
141383017
141383018
141383019
141383020
141383021
141383022
141383023
141383024
141383025
141383026
141383027
141383028
141383029
141383030
141383031
141383032
141383033
141383034
141383035
141383036
141383037
141383038
141383039
141383040
141383041
141383042
141383043
141383044
141383045
141383046
141383047
141383048
141383049
141383050
141383051
141383052
141383053
141383054
141383055
141383056
141383057
141383058
141383059
141383060
141383061
141383062
141383063
141383064
141383065
141383066
141383067
141383068
141383069
141383070
141383071
141383072
141383073
141383074
141383075
141383076
141383077
141383078
141383079
141383080
141383081
141383082
141383083
141383084
141383085
141383086
141383087
141383088
141383089
141383090
141383091
141383092
141383093
141383094
141383095
141383096
141383097
141383098
141383099
141383100
141383101
141383102
141383103
141383104
141383105
141383106
141383107
141383108
141383109
141383110
141383111
141383112
141383113
141383114
141383115
141383116
141383117
141383118
141383119
141383120
141383121
141383122
141383123
141383124
141383125
141383126
141383127
141383128
141383129
141383130
141383131
141383132
141383133
141383134
141383135
141383136
141383137
141383138
141383139
141383140
141383141
141383142
141383143
141383144
141383145
141383146
141383147
141383148
141383149
141383150
141383151
141383152
141383153
141383154
141383155
141383156
141383157
141383158
141383159
141383160
141383161
141383162
141383163
141383164
141383165
141383166
141383167
141383168
141383169
141383170
141383171
141383172
141383173
141383174
141383175
141383176
141383177
141383178
141383179
141383180
141383181
141383182
141383183
141383184
141383185
141383186
141383187
141383188
141383189
141383190
141383191
141383192
141383193
141383194
141383195
141383196
141383197
141383198
141383199
141383200
141383201
141383202
141383203
141383204
141383205
141383206
141383207
141383208
141383209
141383210
141383211
141383212
141383213
141383214
141383215
141383216
141383217
141383218
141383219
141383220
141383221
141383222
141383223
141383224
141383225
141383226
141383227
141383228
141383229
141383230
141383231
141383232
141383233
141383234
141383235
141383236
141383237
141383238
141383239
141383240
141383241
141383242
141383243
141383244
141383245
141383246
141383247
141383248
141383249
141383250
141383251
141383252
141383253
141383254
141383255
141383256
141383257
141383258
141383259
141383260
141383261
141383262
141383263
141383264
141383265
141383266
141383267
141383268
141383269
141383271
141383272
141383273
141383274
141383275
141383276
141383277
141383278
141383279
141383280
141383281
141383282
141383283
141383284
141383285
141383286
141383287
141383288
141383289
141383290
141383291
141383292
141383293
141383294
141383295
141383296
141383297
141383298
141383299
141383300
141383301
141383302
141383303
141383304
141383306
141383307
141383308
141383309
141383311
141383312
141383313
141383314
141383315
141383316
141383317
141383318
141383319
141383320
141383321
141383322
141383323
141383324
141383325
141383326
141383327
141383328
141383329
141383330
141383331
141383332
141383333
141383334
141383335
141383336
141383337
141383338
141383339
141383340
141383341
141383342
141383343
141383344
141383345
141383346
141383347
141383348
141383349
141383350
141383351
141383352
141383353
141383354
141383355
141383356
141383357
141383358
141383359
141383360
141383361
141383362
141383363
141383364
141383365
141383366
141383367
141383368
141383369
141383370
141383371
141383372
141383373
141383374
141383375
141383376
141383377
141383378
141383379
141383380
141383381
141383382
141383383
141383384
141383385
141383386
141383387
141383388
141383389
141383390
141383391
141383392
141383393
141383394
141383395
141383396
141383397
141383398
141383399
141383400
141383401
141383402
141383403
141383404
141383405
141383406
141383407
141383408
141383409
141383410
141383411
141383412
141383413
141383414
141383415
141383416
141383417
141383418
141383419
141383420
141383421
141383422
141383423
141383424
141383425
141383426
141383427
141383428
141383429
141383430
141383431
141383432
141383434
141383435
141383436
141383437
141383438
141383439
141383440
141383441
141383442
141383443
141383444
141383445
141383446
141383447
141383448
141383449
141383450
141383451
141383452
141383453
141383454
141383455
141383456
141383457
141383458
141383459
141383460
141383461
141383462
141383463
141383464
141383465
141383466
141383467
141383468
141383469
141383470
141383471
141383472
141383473
141383474
141383475
141383476
141383477
141383478
141383479
141383480
141383481
141383482
141383483
141383484
141383485
141383486
141383487
141383488
141383489
141383490
141383491
141383492
141383493
141383494
141383495
141383496
141383497
141383498
141383499
141383500
141383501
141383502
141383503
141383504
141383505
141383506
141383507
141383508
141383509
141383510
141383511
141383512
141383513
141383514
141383515
141383516
141383517
141383518
141383519
141383520
141383521
141383522
141383523
141383524
141383525
141383526
141383527
141383528
141383529
141383530
141383531
141383532
141383533
141383534
141383535
141383536
141383537
141383538
141383539
141383540
141383541
141383542
141383543
141383544
141383545
141383546
141383547
141383548
141383549
141383550
141383553
141383556
141383557
141383558
141383559
141383560
141383561
141383562
141383563
141383564
141383565
141383566
141383568
141383569
141383571
141383572
141383573
141383574
141383575
141383576
141383577
141383578
141383579
141383580
141383581
141383582
141383583
141383584
141383585
141383586
141383587
141383588
141383589
141383590
141383591
141383592
141383593
141383594
141383595
141383596
141383597
141383598
141383599
141383600
141383601
141383602
141383603
141383604
141383605
141383606
141383607
141383608
141383609
141383610
141383611
141383612
141383613
141383614
141383616
141383617
141383618
141383619
141383620
141383621
141383622
141383623
141383624
141383625
141383626
141383627
141383628
141383629
141383631
141383632
141383633
141383634
141383635
141383636
141383637
141383638
141383639
141383640
141383641
141383642
141383643
141383644
141383645
141383646
141383647
141383648
141383649
141383650
141383651
141383652
141383653
141383654
141383655
141383656
141383657
141383658
141383659
141383660
141383661
141383662
141383663
141383664
141383665
141383666
141383667
141383668
141383669
141383670
141383671
141383672
141383673
141383675
141383676
141383677
141383678
141383679
141383680
141383681
141383682
141383683
141383684
141383685
141383686
141383687
141383688
141383689
141383690
141383691
141383692
141383693
141383694
141383695
141383696
141383697
141383699
141383700
141383701
141383702
141383703
141383708
141383716
141383724
141383725
141383726
141383727
141383728
141383729
141383730
141383731
141383732
141383733
141383735
141383736
141383737
141383738
141383739
141383740
141383741
141383742
141383743
141383745
141383746
141383749
141383750
141383751
141383752
141383753
141383754
141383755
141383756
141383757
141383758
141383759
141383760
141383761
141383762
141383763
141383764
141383765
141383766
141383767
141383768
141383769
141383770
141383771
141383772
141383773
141383774
141383775
141383776
141383777
141383778
141383779
141383780
141383781
141383782
141383783
141383784
141383785
141383786
141383787
141383788
141383789
141383791
141383792
141383793
141383794
141383795
141383796
141383797
141383798
141383799
141383800
141383801
141383802
141383803
141383804
141383805
141383806
141383807
141383808
141383809
141383810
141383811
141383812
141383813
141383814
141383816
141383817
141383818
141383819
141383820
141383821
141383822
141383823
141383824
141383825
141383827
141383828
141383829
141383830
141383831
141383832
141383833
141383834
141383835
141383836
141383837
141383838
141383839
141383840
141383841
141383843
141383844
141383846
141383849
141383850
141383851
141383852
141383853
141383854
141383855
141383856
141383857
141383858
141383859
141383860
141383861
141383862
141383863
141383864
141383865
141383866
141383867
141383868
141383869
141383870
141383871
141383872
141383873
141383874
141383875
141383876
141383877
141383878
141383879
141383880
141383881
141383882
141383883
141383884
141383885
141383886
141383887
141383888
141383889
141383890
141383891
141383892
141383893
141383894
141383895
141383896
141383897
141383898
141383899
141383900
141383901
141383902
141383903
141383904
141383906
141383907
141383908
141383909
141383910
141383911
141383912
141383913
141383914
141383915
141383916
141383917
141383919
141383920
141383921
141383923
141383924
141383925
141383927
141383935
141383940
141383946
141383953
141383954
141383955
141383956
141383957
141383958
141383959
141383960
141383961
141383962
141383963
141383964
141383965
141383966
141383967
141383968
141383969
141383970
141383971
141383972
141383973
141383974
141383975
141383976
141383977
141383978
141383979
141383980
141383981
141383982
141383983
141383984
141383985
141383986
141383987
141383988
141383989
141383990
141383991
141383992
141383993
141383994
141383995
141383996
141383997
141383998
141383999
141384000
141384001
141384002
141384003
141384004
141384005
141384006
141384007
141384008
141384009
141384010
141384011
141384012
141384013
141384014
141384017
141384018
141384019
141384020
141384022
141384026
141384027
141384029
141384033
141384043
141384053
141384063
141384066
141384076
141384149
141384159
141384165
141384167
141384169
141384170
141384172
141384173
141384179
141384182
141384183
141384185
141384188
141384189
141384197
141384208
141384211
141384219
141384220
141384222
141384223
141384224
141384226
141384232
141384238
141384246
141384257
141384265
141384270
141384274
141384275
141385863
141385864
141385865
141385866
141385867
141385868
141385869
141385870
pwp2h (266990): periodic tryptophan protein 2 [K14558]
csnk2b (30428): casein kinase II subunit beta [K03115]
csnk2a2a (30488): casein kinase 2, alpha prime polypeptide a [K03097; EC 2.7.11.1]
csnk2a1 (30502): casein kinase II subunit alpha [K03097; EC 2.7.11.1]
ran (30572): GTP-binding nuclear protein Ran [K07936]
wdr43 (317637): U3 small nucleolar RNA-associated protein 5 [K14546]
wdr3 (321058): U3 small nucleolar RNA-associated protein 12 [K14556]
snu13b (321114): U4/U6 small nuclear ribonucleoprotein SNU13 [K12845]
wdr36 (321745): U3 small nucleolar RNA-associated protein 21 [K14554]
gnl3 (321897): nuclear GTP-binding protein [K14538]
xrn2 (321940): 5'-3' exoribonuclease 2 [K12619; EC 3.1.13.-]
mphosph10 (323426): U3 small nucleolar RNA-associated protein MPP10 [K14559]
lsg1 (323464): large subunit GTPase 1 [K14539; EC 3.6.1.-]
nxf1b (323865): nuclear RNA export factor 1 [K14284]
utp15 (325106): U3 small nucleolar RNA-associated protein 15 [K14549]
gtpbp4 (334050): nucleolar GTP-binding protein [K06943]
nol6 (334362): U3 small nucleolar RNA-associated protein 22 [K14544]
heatr1 (334446): U3 small nucleolar RNA-associated protein 10 [K14550]
wdr75 (368478): NET1-associated nuclear protein 1 (U3 small nucleolar RNA-associated protein 17) [K14552]
eif6 (386850): translation initiation factor 6 [K03264]
utp6 (393107): U3 small nucleolar RNA-associated protein 6 [K14557]
imp3 (393237): U3 small nucleolar ribonucleoprotein protein IMP3 [K14560]
snu13a (393282): U4/U6 small nuclear ribonucleoprotein SNU13 [K12845]
rbm28 (393291): nucleolar protein 4 [K14573]
nat10 (393617): N-acetyltransferase 10 [K14521; EC 2.3.1.-]
rexo2 (393717): oligoribonuclease [K13288; EC 3.1.-.-]
gar1 (393950): H/ACA ribonucleoprotein complex subunit 1 [K11128]
xrn1 (394008): 5'-3' exoribonuclease 1 [K12618; EC 3.1.13.-]
sbds (394096): ribosome maturation protein SDO1 [K14574]
nop56 (394196): nucleolar protein 56 [K14564]
riok1 (406268): RIO kinase 1 [K07178; EC 2.7.11.1]
fbl (406275): rRNA 2'-O-methyltransferase fibrillarin [K14563; EC 2.1.1.-]
utp4 (406571): U3 small nucleolar RNA-associated protein 4 [K14548]
nvl (406805): ribosome biogenesis ATPase [K14571]
riok2 (407084): RIO kinase 2 [K07179; EC 2.7.11.1]
ak6 (415208): adenylate kinase isoenzyme 6 [K18532; EC 2.7.4.3]
rpp40 (415238): ribonucleases P/MRP protein subunit RPP40 [K14530; EC 3.1.26.5]
zgc:86598 (415254): STKc_CK2_alpha domain-containing protein [K03097; EC 2.7.11.1]
rpp38 (436798): ribonucleases P/MRP protein subunit RPP38 [K14523; EC 3.1.26.5]
rpp25l (436813): ribonucleases P/MRP protein subunit RPP25 [K14525; EC 3.1.26.5]
imp4 (436992): U3 small nucleolar ribonucleoprotein protein IMP4 [K14561]
gnl3l (442932): nuclear GTP-binding protein [K14538]
rcl1 (445388): RNA 3'-terminal phosphate cyclase-like protein [K11108]
nop10 (445391): H/ACA ribonucleoprotein complex subunit 3 [K11130]
tbl3 (492761): U3 small nucleolar RNA-associated protein 13 [K14555]
nop58 (494152): nucleolar protein 58 [K14565]
rpp30 (541352): ribonuclease P/MRP protein subunit RPP1 [K03539; EC 3.1.26.5]
pop5 (541421): ribonuclease P/MRP protein subunit POP5 [K03537; EC 3.1.26.5]
nmd3 (541444): 60S ribosomal export protein NMD3 [K07562]
rrp7a (550241): ribosomal RNA-processing protein 7 [K14545]
fcf1 (550264): U3 small nucleolar RNA-associated protein 24 [K14566]
bms1 (553241): ribosome biogenesis protein BMS1 [K14569]
si:dkey-251i10.3 (553498): U3 small nucleolar RNA-associated protein 14 [K14567]
pop4 (553787): ribonuclease P protein subunit POP4 [K03538; EC 3.1.26.5]
mdn1 (555704): midasin [K14572]
csnk2a2b (556379): casein kinase II subunit alpha' [K03097; EC 2.7.11.1]
nob1 (557254): RNA-binding protein NOB1 [K11883]
xpo1a (558395): exportin-1 [K14290]
xpo1b (561138): exportin-1 [K14290]
rexo1 (564551): RNA exonuclease [K14570; EC 3.1.-.-]
drosha (567505): ribonuclease III [K03685; EC 3.1.26.3]
efl1 (568741): ribosome assembly protein 1 [K14536; EC 3.6.5.-]
dkc1 (613144): H/ACA ribonucleoprotein complex subunit 4 [K11131; EC 5.4.99.-]
emg1 (678588): rRNA small subunit pseudouridine methyltransferase Nep1 [K14568; EC 2.1.1.260]
nxf1a (751719): K14284 nuclear RNA export factor 1/2 [K14284]
nxt2 (751738): NTF2-related export protein 1/2 [K14285]
utp18 (767797): U3 small nucleolar RNA-associated protein 18 [K14553]
gnl2 (793727): nuclear GTP-binding protein [K14537]
pop1 (799016): ribonuclease P/MRP protein subunit POP1 [K01164; EC 3.1.26.5]

This pathway is Ribosome biogenesis in eukaryotes - Danio rerio (zebrafish).
KEGG pathway dre03008
Class: Genetic Information Processing > Translation

Ribosomes are the cellular factories responsible for making proteins. In eukaryotes, ribosome biogenesis involves the production and correct assembly of four rRNAs and about 80 ribosomal proteins. It requires hundreds of factors not present in the mature particle. In the absence of these proteins, ribosome biogenesis is stalled and cell growth is terminated even under optimal growth conditions. The primary pre-rRNA transcript is assembled into the 90S pre-ribosome, which contains both 40S and 60S assembly factors. Within this complex, the pre-rRNA is cleaved. pre-60S ribosomes are subjected to several sequential processing steps in the nucleoplasm involving numerous assembly intermediates before it is exported to the cytoplasm and matured into the 60S ribosomal subunit. The pre-40S ribosome is matured to the small ribosomal subunit in the cytoplasm by cleavage.
